Caprolactam degradation - Gemmatimonas groenlandica
KEGG pathway ggr00930
Organism: Gemmatimonas groenlandica (Prokaryotes > Bacteria > Gemmatimonadota > Gemmatimonas)
Genes are placed on KEGG's reference pathway by orthology. The organism may not use every step.
Only part of this genome's gene assignments is listed here.
Class: Metabolism > Xenobiotics biodegradation and metabolism

[Reactions]
  5-Carboxy-2-pentenoyl-CoA => (3S)-3-Hydroxyadipyl-CoA. 5-Carboxy-2-pentenoyl-CoA + H2O <=> (3S)-3-Hydroxyadipyl-CoA (R06942, EC 4.2.1.17). Catalysed by 3-hydroxyacyl-CoA dehydrogenase / enoyl-CoA hydratase / 3-hydroxybutyryl-CoA epimerase: fadJ (HKW67_21650).
  (3S)-3-Hydroxyadipyl-CoA => 3-Oxoadipyl-CoA. (3S)-3-Hydroxyadipyl-CoA + NAD+ <=> 3-Oxoadipyl-CoA + NADH + H+ (R06941, EC 1.1.1.35). Catalysed by 3-hydroxyacyl-CoA dehydrogenase / enoyl-CoA hydratase / 3-hydroxybutyryl-CoA epimerase: fadJ.
